# Chloroalkane and chloroalkene degradation - Aurantiacibacter gangjinensis
KEGG pathway egn00625
Organism: Aurantiacibacter gangjinensis (Prokaryotes > Bacteria > Alphaproteobacteria > Aurantiacibacter)
The steps and any description are KEGG's general ones. This genome's genes are matched to them by orthology.
Class: Metabolism > Xenobiotics biodegradation and metabolism

Reactions:
  1,2-Dichloroethane => 2-Chloroethanol. 1,2-Dichloroethane + H2O <=> 2-Chloroethanol + Hydrochloric acid (R05284, EC 3.8.1.5). Catalysed by haloalkane dehalogenase: BMF35_a1551.
  trans-1,3-Dichloropropene => trans-3-Chloro-2-propene-1-ol. trans-1,3-Dichloropropene + H2O <=> trans-3-Chloro-2-propene-1-ol + Hydrochloric acid (R05367, EC 3.8.1.5). Catalysed by haloalkane dehalogenase: BMF35_a1551.
  trans-3-Chloro-2-propene-1-ol => trans-3-Chloroallyl aldehyde. trans-3-Chloro-2-propene-1-ol + NAD+ <=> trans-3-Chloroallyl aldehyde + NADH + H+ (R05233, EC 1.1.1.1). Catalysed by S-(hydroxymethyl)glutathione dehydrogenase / alcohol dehydrogenase: BMF35_a0960.
  cis-1,3-Dichloropropene => cis-3-Chloro-2-propene-1-ol. cis-1,3-Dichloropropene + H2O <=> cis-3-Chloro-2-propene-1-ol + Hydrochloric acid (R05368, EC 3.8.1.5). Catalysed by haloalkane dehalogenase: BMF35_a1551.
  cis-3-Chloro-2-propene-1-ol => cis-3-Chloroallyl aldehyde. cis-3-Chloro-2-propene-1-ol + NAD+ <=> cis-3-Chloroallyl aldehyde + NADH + H+ (R05234, EC 1.1.1.1). Catalysed by S-(hydroxymethyl)glutathione dehydrogenase / alcohol dehydrogenase: BMF35_a0960.
